MapMan bin: Cell division > DNA replication > preinitiation > MCM replicative DNA helicase complex > associated component BICE1
Species: Solanum lycopersicum
Database: MapMan bin assignment (MapMan store resource 539)
Identifier: 13.1.1.2.8
Parent bin: Cell division > DNA replication > preinitiation > MCM replicative DNA helicase complex

Genes assigned to this bin (1):
- Solyc01g107630
